UDP-alpha-D-xylose biosynthesis in Himantopus himantopus

Class: Nucleotide-sugar biosynthesis. Proteins placed by automatic annotation (unreviewed entries).

Sub-pathway: UDP-alpha-D-xylose from UDP-alpha-D-glucuronate
Step 1 of 1: UDP-glucuronate decarboxylase (EC 4.1.1.35). Genes: Uxs1 (HIMHIM_R01286, A0A7L1KP87)
  UDP-alpha-D-glucuronate + H(+) = UDP-alpha-D-xylose + CO2 [RHEA:23916]
